Protein translocation > nucleus > nucleocytoplasmic transport > Ran-activating protein (Ran-GAP)
Lupinus albus, MapMan bin assignment (PLAZA 5.0)

Identifier: 23.5.1.4
Parent bin: Protein translocation > nucleus > nucleocytoplasmic transport

Genes assigned to this bin (4):
- Lalb_Chr02g0144681
- Lalb_Chr06g0163001
- Lalb_Chr06g0164771
- Lalb_Chr21g0306461
